Pathway: Phenylalanine, tyrosine and tryptophan biosynthesis - Psychroflexus sp. ALD_RP9
KEGG pathway psyd00400
Organism: Psychroflexus sp. ALD_RP9 (Prokaryotes > Bacteria > Bacteroidota > Psychroflexus)
Projected from a reference pathway through KEGG orthologs, so not all of it need apply to this organism.
Only part of this genome's gene assignments is listed here.
Class: Metabolism > Amino acid metabolism

## Tryptophan biosynthesis, chorismate => tryptophan (module M00023, complete in this genome)
Step 1: Chorismate => Anthranilate. Chorismate + Ammonia <=> Anthranilate + Pyruvate + H2O (R00985, EC 4.1.3.27). Catalysed by anthranilate synthase component I: IMZ30_00040; anthranilate synthase component II: IMZ30_00045. Alternatively: Chorismate + L-Glutamine <=> Anthranilate + Pyruvate + L-Glutamate (R00986, EC 4.1.3.27). Catalysed by anthranilate synthase component I: IMZ30_00040; anthranilate synthase component II: IMZ30_00045.
Step 2: Anthranilate <=> N-(5-Phospho-D-ribosyl)anthranilate. N-(5-Phospho-D-ribosyl)anthranilate + Diphosphate <=> Anthranilate + 5-Phospho-alpha-D-ribose 1-diphosphate (R01073, EC 2.4.2.18). Catalysed by anthranilate phosphoribosyltransferase: trpD (IMZ30_00050).
Step 3: N-(5-Phospho-D-ribosyl)anthranilate <=> 1-(2-Carboxyphenylamino)-1-deoxy-D-ribulose 5-phosphate (R03509, EC 5.3.1.24). Catalysed by phosphoribosylanthranilate isomerase: IMZ30_00060.
Step 4: 1-(2-Carboxyphenylamino)-1-deoxy-D-ribulose 5-phosphate <=> Indoleglycerol phosphate. 1-(2-Carboxyphenylamino)-1-deoxy-D-ribulose 5-phosphate <=> Indoleglycerol phosphate + CO2 + H2O (R03508, EC 4.1.1.48). Catalysed by indole-3-glycerol phosphate synthase: trpC (IMZ30_00055).
Step 5: Indoleglycerol phosphate <=> L-Tryptophan. L-Serine + Indoleglycerol phosphate <=> L-Tryptophan + D-Glyceraldehyde 3-phosphate + H2O (R02722, EC 4.2.1.20). Catalysed by tryptophan synthase alpha chain: IMZ30_00070; tryptophan synthase beta chain: trpB (IMZ30_00065).

## Shikimate pathway, phosphoenolpyruvate + erythrose-4P => chorismate (module M00022, partly present)
Step 1: Phosphoenolpyruvate + D-Erythrose 4-phosphate => 2-Dehydro-3-deoxy-D-arabino-heptonate 7-phosphate. Reaction R01826.
Step 2: 2-Dehydro-3-deoxy-D-arabino-heptonate 7-phosphate => 3-Dehydroquinate. 2-Dehydro-3-deoxy-D-arabino-heptonate 7-phosphate <=> 3-Dehydroquinate + Orthophosphate (R03083, EC 4.2.3.4). Catalysed by 3-dehydroquinate synthase: aroB (IMZ30_01550).
Step 3: 3-Dehydroquinate <=> 3-Dehydroshikimate. 3-Dehydroquinate <=> 3-Dehydroshikimate + H2O (R03084, EC 4.2.1.10). Catalysed by 3-dehydroquinate dehydratase II: aroQ (IMZ30_10060).
Step 4: 3-Dehydroshikimate <=> Shikimate. Reaction R02413.
Step 5: Shikimate => Shikimate 3-phosphate. ATP + Shikimate <=> ADP + Shikimate 3-phosphate (R02412, EC 2.7.1.71). Catalysed by shikimate kinase: IMZ30_02555.
Step 6: Shikimate 3-phosphate <=> 5-O-(1-Carboxyvinyl)-3-phosphoshikimate. Phosphoenolpyruvate + Shikimate 3-phosphate <=> Orthophosphate + 5-O-(1-Carboxyvinyl)-3-phosphoshikimate (R03460, EC 2.5.1.19). Catalysed by 3-phosphoshikimate 1-carboxyvinyltransferase: aroA (IMZ30_11910).
Step 7: 5-O-(1-Carboxyvinyl)-3-phosphoshikimate => Chorismate. 5-O-(1-Carboxyvinyl)-3-phosphoshikimate <=> Chorismate + Orthophosphate (R01714, EC 4.2.3.5). Catalysed by chorismate synthase: aroC (IMZ30_11380).

## Further reactions
- Chorismate <=> Prephenate (R01715, EC 5.4.99.5). Catalysed by chorismate mutase: IMZ30_11945.
- Phenylpyruvate <=> L-Phenylalanine. L-Phenylalanine + 2-Oxoglutarate <=> Phenylpyruvate + L-Glutamate (R00694, EC 2.6.1.1, 2.6.1.9). Catalysed by aspartate aminotransferase: IMZ30_02635, IMZ30_10685; histidinol-phosphate aminotransferase: hisC (IMZ30_11660).
- 3-(4-Hydroxyphenyl)pyruvate <=> L-Tyrosine. L-Tyrosine + 2-Oxoglutarate <=> 3-(4-Hydroxyphenyl)pyruvate + L-Glutamate (R00734, EC 2.6.1.1, 2.6.1.9). Catalysed by aspartate aminotransferase: IMZ30_02635, IMZ30_10685; histidinol-phosphate aminotransferase: hisC.
- Indoleglycerol phosphate <=> Indole. Indoleglycerol phosphate <=> Indole + D-Glyceraldehyde 3-phosphate (R02340, EC 4.2.1.20). Catalysed by tryptophan synthase alpha chain: IMZ30_00070; tryptophan synthase beta chain: trpB.
- Indole => L-Tryptophan. L-Serine + Indole <=> L-Tryptophan + H2O (R00674, EC 4.2.1.20). Catalysed by tryptophan synthase alpha chain: IMZ30_00070; tryptophan synthase beta chain: trpB.
- L-Phenylalanine => L-Tyrosine. Tetrahydrobiopterin + L-Phenylalanine + Oxygen <=> Dihydrobiopterin + L-Tyrosine + H2O (R01795, EC 1.14.16.1). Catalysed by phenylalanine-4-hydroxylase: IMZ30_05950.

## Modules complete in this genome
- Tryptophan biosynthesis, chorismate => tryptophan (M00023)
